# A0A8I6GI01
Organism: Rattus norvegicus (translated from human by orthology)
Modification: dephosphorylation

Substrates and sites (the sources may list a subunit or partner of the modifying enzyme):
1. Grb2: Tyr209 [SIGNOR; PMID 23420874]
2. Hras: Tyr32 [SIGNOR; PMID 26617336]
3. Jak2: Tyr570 [SIGNOR; PMID 30108215]; Tyr1007 [DEPOD, SIGNOR; PMID 14522994]
4. Mpzl1: Tyr200 [HPRD; PMID 15588985, 9792637]; Tyr242 [DEPOD, HPRD; PMID 10681522, 9792637, 11751924, 15588985]; Tyr264 [DEPOD, HPRD; PMID 10681522, 9792637, 11751924, 15588985]
5. Nras: Tyr32 [SIGNOR; PMID 26617336]
6. Pdgfrb: Tyr739 [SIGNOR; PMID 7545675]; Tyr750 [SIGNOR; PMID 7545675]; Tyr770 [SIGNOR; PMID 7545675]
7. Ptk2b: Tyr864 [HPRD; PMID 10880513]; Tyr906 [HPRD, SIGNOR; PMID 10880513]
8. Src: Tyr419 [SIGNOR; PMID 18482983]; Tyr425 [SIGNOR; PMID 18482983]